# Pag.B08G000455.1.v3.1
Organism: Populus alba x Populus glandulosa

Ligands in cell-cell communication lists:
- Pag.A05G002402.1.v3.1: listed by PlantPhoneDB; from orthologs
- Pag.A05G002402.2.v3.1: listed by PlantPhoneDB; from orthologs
- Pag.A05G002636.1.v3.1: listed by PlantPhoneDB; from orthologs
- Pag.A05G002636.2.v3.1: listed by PlantPhoneDB; from orthologs
- Pag.B05G002383.1.v3.1: listed by PlantPhoneDB; from orthologs
- Pag.B05G002383.2.v3.1: listed by PlantPhoneDB; from orthologs